IMP biosynthesis via salvage pathway in Phaeobacter gallaeciensis

Class: Purine metabolism. Proteins placed by automatic annotation (unreviewed entries).

Sub-pathway: IMP from hypoxanthine
Step 1 of 1: hypoxanthine phosphoribosyltransferase (EC 2.4.2.8). Genes: JL2886_00101 (A0A1B0ZLL3)
  IMP + diphosphate = hypoxanthine + 5-phospho-alpha-D-ribose 1-diphosphate [RHEA:17973]
  GMP + diphosphate = guanine + 5-phospho-alpha-D-ribose 1-diphosphate [RHEA:25424]
